Peptidyl-diphthamide biosynthesis in Callaeas wilsoni

Class: Protein modification. Proteins placed by automatic annotation (unreviewed entries).

Member: diphthine--ammonia ligase (EC 6.3.1.14). Genes: Dph6 (CALWIL_R08681, A0A7L4L448)
  diphthine-[translation elongation factor 2] + NH4(+) + ATP = diphthamide-[translation elongation factor 2] + AMP + diphosphate + H(+) [RHEA:19753]
Member: 2-(3-amino-3-carboxypropyl)histidine synthase (EC 2.5.1.108). Genes: Dph1 (CALWIL_R14080, A0A7L4LIJ4)
  L-histidyl-[translation elongation factor 2] + S-adenosyl-L-methionine = 2-[(3S)-amino-3-carboxypropyl]-L-histidyl-[translation elongation factor 2] + S-methyl-5'-thioadenosine + H(+) [RHEA:36783]
Member: diphthine methyl ester synthase (EC 2.1.1.314). Genes: Dph5 (CALWIL_R02731, A0A7L4KQL5)
  2-[(3S)-amino-3-carboxypropyl]-L-histidyl-[translation elongation factor 2] + 4 S-adenosyl-L-methionine = diphthine methyl ester-[translation elongation factor 2] + 4 S-adenosyl-L-homocysteine + 3 H(+) [RHEA:42652]
Other members. Genes: Dph2 (CALWIL_R02553, A0A7L4L410)
